Cell cycle organisation > DNA replication > preinitiation > helicase loading factor (CDC6)
Coffea canephora, MapMan bin assignment (PLAZA 5.0)

Identifier: 13.2.1.4
Parent bin: Cell cycle organisation > DNA replication > preinitiation

Genes assigned to this bin (1):
- Cc01_g14050
